Organism: Actinomyces radicidentis. Proteins placed by automatic annotation (unreviewed entries).

Member: N-acetylmuramic acid 6-phosphate etherase (EC 4.2.1.126). Genes: murQ (AXF14_05045, A0A0X8JEC8)
  N-acetyl-D-muramate 6-phosphate + H2O = N-acetyl-D-glucosamine 6-phosphate + (R)-lactate [RHEA:26410]

Pathway: N-acetylmuramate degradation (amino-sugar metabolism) in Actinomyces radicidentis.
